Organism: Utricularia gibba
Source: MapMan bin assignment (PLAZA 5.0)

Component PIG-A (1):
unitig_899.g14459

Component PIG-C (1):
unitig_747.g21312

Component PIG-H (1):
unitig_46.g18791

Component PIG-P (2):
unitig_0.g1328, unitig_0.g1581

Component PIG-Q (1):
unitig_748.g7229

Component PIG-Y (1):
unitig_746.g26884

MapMan bin: Protein modification > lipidation > glycophosphatidylinositol (GPI) anchor addition > GPI pre-assembly > GPI N-acetylglucosamine transferase complex
Identifier: 18.3.4.1.1
Parent bin: Protein modification > lipidation > glycophosphatidylinositol (GPI) anchor addition > GPI pre-assembly
Child terms with annotated genes: Protein modification > lipidation > glycophosphatidylinositol (GPI) anchor addition > GPI pre-assembly > GPI N-acetylglucosamine transferase complex > component PIG-A (1); Protein modification > lipidation > glycophosphatidylinositol (GPI) anchor addition > GPI pre-assembly > GPI N-acetylglucosamine transferase complex > component PIG-C (1); Protein modification > lipidation > glycophosphatidylinositol (GPI) anchor addition > GPI pre-assembly > GPI N-acetylglucosamine transferase complex > component PIG-H (1); Protein modification > lipidation > glycophosphatidylinositol (GPI) anchor addition > GPI pre-assembly > GPI N-acetylglucosamine transferase complex > component PIG-P (2); Protein modification > lipidation > glycophosphatidylinositol (GPI) anchor addition > GPI pre-assembly > GPI N-acetylglucosamine transferase complex > component PIG-Q (1); Protein modification > lipidation > glycophosphatidylinositol (GPI) anchor addition > GPI pre-assembly > GPI N-acetylglucosamine transferase complex > component PIG-Y (1)
